MapMan bin: Cellular respiration > oxidative phosphorylation > NADH dehydrogenase complex > assembly > assembly factor (NDUFAF7)
Species: Spirodela polyrhiza
Database: MapMan bin assignment (MapMan store resource 545)
Identifier: 2.4.1.5.8
Parent bin: Cellular respiration > oxidative phosphorylation > NADH dehydrogenase complex > assembly

Genes assigned to this bin (1):
- spipo14g0006900
